7-cyano-7-deazaguanine biosynthesis in Solemya velesiana gill symbiont

Class: Purine metabolism. Proteins placed by automatic annotation (unreviewed entries).

Member: 7-carboxy-7-deazaguanine synthase (EC 4.3.99.3). Genes: queE (BOW51_08685, A0A1T2KTP4)
  6-carboxy-5,6,7,8-tetrahydropterin + H(+) = 7-carboxy-7-carbaguanine + NH4(+) [RHEA:27974]
Member: 7-cyano-7-deazaguanine synthase (EC 6.3.4.20). Genes: queC (BOW51_08680, A0A1T2KTC7)
  7-carboxy-7-carbaguanine + NH4(+) + 2 ATP = 7-cyano-7-carbaguanine + 2 AMP + 2 diphosphate + 2 H(+) [RHEA:27982]
